Pathway: Cationic antimicrobial peptide (CAMP) resistance - Edwardsiella anguillarum
KEGG pathway ete01503
Organism: Edwardsiella anguillarum (Prokaryotes > Bacteria > Enterobacteria > Edwardsiella)
Projected from a reference pathway through KEGG orthologs, so not all of it need apply to this organism.
Class: Human Diseases > Drug resistance: antimicrobial

Interactions and regulation (reference wiring, genes placed by orthology)
Key: -> activation, -| inhibition, => induced expression, =| repressed expression, --- binding, -+- dissociation, ..> indirect effect, -/- lost interaction, ... state change.
C18G peptide -> phoQ
phoQ -> phoP
phoP => pagP; arnB; arnC; arnA; pmrJ; arnT; pmrL; pmrM
basS -> basR
basR => arnB; arnC; arnA; pmrJ; arnT; pmrL; pmrM; ETEE_3163 [eptA]
sapA --- sapB
sapD --- sapB
sapF --- sapC
ETEE_2527 [cutF] -> cpxA
cpxA -> cpxR
cpxR => ETEE_2104 [amiABC]/ETEE_3075 [amiABC]/ETEE_2478 [amiABC]; ycfS; htrA; dsbA; ETEE_1478 [PPIA]
ETEE_2954 [acrA] --- ETEE_2953 [acrB]
the complex of ETEE_2954 [acrA] + ETEE_2953 [acrB] --- tolC
lpxA -> KDO2-lipid A

Genes
phoQ (ETEE_0048): Sensor protein PhoQ [K07637; EC 2.7.13.3]
phoP (ETEE_0047): Transcriptional regulatory protein PhoP [K07660]
pagP (ETEE_0789): Lipid A acylation protein PagP, palmitoyltransferase [K12973; EC 2.3.1.251]
arnB (ETEE_3266): UDP-4-amino-4-deoxy-L-arabinose--oxoglutarate aminotransferase [K07806; EC 2.6.1.87]
arnC (ETEE_3267): Polymyxin resistance protein ArnC, glycosyl transferase [K10012; EC 2.4.2.53]
arnA (ETEE_3268): Polymyxin resistance protein ArnA_DH, UDP-glucuronic acid decarboxylase / Polymyxin resistance protein ArnA_FT, UDP-4-amino-4-deoxy-L-arabinose formylase [K10011; EC 2.1.2.13, 1.1.1.305]
pmrJ (ETEE_3269): Polymyxin resistance protein PmrJ, predicted deacetylase [K13014; EC 3.5.1.-]
arnT (ETEE_3270): Polymyxin resistance protein ArnT, undecaprenyl phosphate-alpha-L-Ara4N transferase; Melittin resistance protein PqaB [K07264; EC 2.4.2.43]
pmrL (ETEE_3271): Polymyxin resistance protein PmrL, sucrose-6 phosphate hydrolase [K12962]
pmrM (ETEE_3272): Polymyxin resistance protein PmrM [K12963]
basS (ETEE_2152): Sensor protein basS/pmrB [K07643; EC 2.7.13.3]
basR (ETEE_2153): Transcriptional regulatory protein basR [K07771]
ETEE_3163: Phosphoethanolamine transferase EptA specific for the 1 phosphate group of core-lipid A [K03760; EC 2.7.8.43]
sapA (ETEE_3914): Peptide transport periplasmic protein SapA [K19226]
sapB (ETEE_3915): Peptide transport system permease protein SapB [K19227]
sapC (ETEE_3916): Peptide transport system permease protein SapC [K19228]
sapD (ETEE_3917): Peptide transport system ATP-binding protein SapD [K19229]
sapF (ETEE_3918): Peptide transport system ATP-binding protein SapF [K19230]
ETEE_2527: Copper homeostasis protein CutF precursor / Lipoprotein NlpE involeved in surface adhesion [K06079]
cpxA (ETEE_1673): sensor histidine kinase CpxA [K07640; EC 2.7.13.3]
cpxR (ETEE_1672): transcriptional regulatory protein CpxR [K07662]
ETEE_2104: N-acetylmuramoyl-L-alanine amidase [K01448; EC 3.5.1.28]
ETEE_3075: N-acetylmuramoyl-L-alanine amidase [K01448; EC 3.5.1.28]
ETEE_2478: N-acetylmuramoyl-L-alanine amidase [K01448; EC 3.5.1.28]
ycfS (ETEE_3901): L,D-transpeptidase YcfS [K19236]
htrA (ETEE_0948): HtrA protease/chaperone protein [K04771; EC 3.4.21.107]
dsbA (ETEE_1727): Periplasmic thiol:disulfide interchange protein DsbA [K03673; EC 1.8.4.15]
dsbA (ETEE_3002): Periplasmic thiol:disulfide interchange protein DsbA [K03673; EC 1.8.4.15]
ETEE_1478: Peptidyl-prolyl cis-trans isomerase PpiA precursor [K03767; EC 5.2.1.8]
ETEE_2954: Membrane fusion protein of RND family multidrug efflux pump [K03585]
ETEE_2953: RND family, acridine/multidrug efflux pump [K18138]
tolC (ETEE_1950): outer membrane protein TolC [K12340]
lpxA (ETEE_2510): Acyl-[acyl-carrier-protein]--UDP-N-acetylglucosamine O-acyltransferase [K00677; EC 2.3.1.129]
